# Pyruvate metabolism - Hymenobacter nivis
KEGG pathway hnv00620
Organism: Hymenobacter nivis (Prokaryotes > Bacteria > Bacteroidota > Hymenobacter)
Projected from a reference pathway through KEGG orthologs, so not all of it need apply to this organism.
Only part of this genome's gene assignments is listed here.
Class: Metabolism > Carbohydrate metabolism

Pyruvate oxidation, pyruvate => acetyl-CoA (module M00307, complete in this genome):
1. Pyruvate + Thiamin diphosphate => 2-(alpha-Hydroxyethyl)thiamine diphosphate. Pyruvate + Thiamin diphosphate <=> 2-(alpha-Hydroxyethyl)thiamine diphosphate + CO2 (R00014, EC 1.2.4.1). Catalysed by pyruvate dehydrogenase E1 component subunit alpha: pdhA (DDQ68_15445); pyruvate dehydrogenase E1 component subunit beta: DDQ68_04365.
2. 2-(alpha-Hydroxyethyl)thiamine diphosphate + Enzyme N6-(lipoyl)lysine <=> [Dihydrolipoyllysine-residue acetyltransferase] S-acetyldihydrolipoyllysine + Thiamin diphosphate (R03270, EC 1.2.4.1). Catalysed by pyruvate dehydrogenase E1 component subunit alpha: pdhA; pyruvate dehydrogenase E1 component subunit beta: DDQ68_04365.
3. [Dihydrolipoyllysine-residue acetyltransferase] S-acetyldihydrolipoyllysine <=> Acetyl-CoA + Enzyme N6-(dihydrolipoyl)lysine. Acetyl-CoA + Enzyme N6-(dihydrolipoyl)lysine <=> CoA + [Dihydrolipoyllysine-residue acetyltransferase] S-acetyldihydrolipoyllysine (R02569, EC 2.3.1.12). Catalysed by pyruvate dehydrogenase E2 component (dihydrolipoyllysine-residue acetyltransferase): DDQ68_08825.
  Alternative to steps 1-3: Pyruvate => Acetyl-CoA. Pyruvate + CoA + NAD+ <=> Acetyl-CoA + CO2 + NADH + H+ (R00209, EC 1.2.1.104). Catalysed by pyruvate dehydrogenase E1 component subunit alpha: pdhA; pyruvate dehydrogenase E1 component subunit beta: DDQ68_04365; dihydrolipoyl dehydrogenase: lpdA (DDQ68_17415), lpdA (DDQ68_21390); pyruvate dehydrogenase E2 component (dihydrolipoyllysine-residue acetyltransferase): DDQ68_08825.
4. Enzyme N6-(dihydrolipoyl)lysine <=> Enzyme N6-(lipoyl)lysine. Enzyme N6-(dihydrolipoyl)lysine + NAD+ <=> Enzyme N6-(lipoyl)lysine + NADH + H+ (R07618, EC 1.8.1.4). Catalysed by dihydrolipoyl dehydrogenase: lpdA.

Further reactions:
  (S)-Malate <=> Pyruvate + CO2. (S)-Malate + NADP+ <=> Pyruvate + CO2 + NADPH + H+ (R00216, EC 1.1.1.40). Catalysed by malate dehydrogenase (oxaloacetate-decarboxylating)(NADP+): DDQ68_13600.
  Acetyl-CoA <=> Acetyl phosphate. Acetyl-CoA + Orthophosphate <=> CoA + Acetyl phosphate (R00230, EC 2.3.1.8). Catalysed by phosphate acetyltransferase: DDQ68_18335.
  Oxaloacetate <=> (S)-Malate. (S)-Malate + NAD+ <=> Oxaloacetate + NADH + H+ (R00342, EC 1.1.1.37). Catalysed by malate dehydrogenase: mdh (DDQ68_20665).
  Phosphoenolpyruvate => Pyruvate. ATP + Pyruvate <=> ADP + Phosphoenolpyruvate (R00200, EC 2.7.1.40). Catalysed by pyruvate kinase: pyk (DDQ68_19920).
  Acetate <=> Acetyl adenylate. ATP + Acetate <=> Diphosphate + Acetyl adenylate (R00316, EC 6.2.1.1). Catalysed by acetyl-CoA synthetase: acs (DDQ68_06100).
  Acetyl adenylate <=> Acetyl-CoA. Acetyl adenylate + CoA <=> AMP + Acetyl-CoA (R00236, EC 6.2.1.1). Catalysed by acetyl-CoA synthetase: acs.
  Acetyl-CoA => Acetoacetyl-CoA. 2 Acetyl-CoA <=> CoA + Acetoacetyl-CoA (R00238, EC 2.3.1.9). Catalysed by acetyl-CoA C-acetyltransferase: DDQ68_02375.
  Pyruvate => Oxaloacetate. ATP + Pyruvate + HCO3- <=> ADP + Orthophosphate + Oxaloacetate (R00344, EC 6.4.1.1). Catalysed by pyruvate carboxylase: DDQ68_07315.
  Acetyl-CoA => Malonyl-CoA. ATP + Acetyl-CoA + HCO3- <=> ADP + Orthophosphate + Malonyl-CoA (R00742, EC 6.4.1.2). Catalysed by acetyl-CoA carboxylase, biotin carboxylase subunit: accC (DDQ68_02740), accC (DDQ68_05500); acetyl-CoA carboxylase carboxyl transferase subunit beta: DDQ68_11620; acetyl-CoA carboxylase biotin carboxyl carrier protein: accB (DDQ68_05495).
  Oxaloacetate <=> Phosphoenolpyruvate. ATP + Oxaloacetate <=> ADP + Phosphoenolpyruvate + CO2 (R00341, EC 4.1.1.49). Catalysed by phosphoenolpyruvate carboxykinase (ATP): pckA (DDQ68_06435).
  Phosphoenolpyruvate => Pyruvate. Nucleoside triphosphate + Pyruvate <=> NDP + Phosphoenolpyruvate (R02320, EC 2.7.1.40). Catalysed by pyruvate kinase: pyk.
  (S)-Malate <=> Fumarate. (S)-Malate <=> Fumarate + H2O (R01082, EC 4.2.1.2). Catalysed by fumarate hydratase, class II: fumC (DDQ68_15180).
  (S)-Malate <=> Oxaloacetate. (S)-Malate + FAD <=> Oxaloacetate + FADH2 (R01257, EC 1.1.5.4). Catalysed by malate dehydrogenase (quinone): DDQ68_02495.
  Ethanol <=> Acetaldehyde. Ethanol + NADP+ <=> Acetaldehyde + NADPH + H+ (R00746, EC 1.1.1.2). Catalysed by alcohol dehydrogenase (NADP+): DDQ68_12185, DDQ68_19135.
  Acetaldehyde <=> Acetate. Acetaldehyde + NAD+ + H2O <=> Acetate + NADH + H+ (R00710, EC 1.2.1.3). Catalysed by aldehyde dehydrogenase (NAD+): DDQ68_17815.
  Acetaldehyde <=> Acetate. Acetaldehyde + NADP+ + H2O <=> Acetate + NADPH + H+ (R00711, EC 1.2.1.-). Catalysed by aldehyde dehydrogenase: DDQ68_19605.
  (R)-S-Lactoylglutathione <=> Methylglyoxal. (R)-S-Lactoylglutathione <=> Glutathione + Methylglyoxal (R02530, EC 4.4.1.5). Catalysed by lactoylglutathione lyase: DDQ68_06860.

Modules complete in this genome:
  Phosphate acetyltransferase-acetate kinase pathway, acetyl-CoA => acetate (M00579)
  Pyruvate oxidation, pyruvate => acetyl-CoA (M00307)
